Iron-sulfur cluster biosynthesis in Thamnocephalis sphaerospora

Class: Cofactor biosynthesis. Proteins placed by automatic annotation (unreviewed entries).

Other members. Genes: THASP1DRAFT_13241 (A0A4P9XV62)
